A KEGG organism pathway
Organism: Candidatus Tenderia electrophaga (Prokaryotes > Bacteria > other Gammaproteobacteria > Tenderia)
Genes are placed on KEGG's reference pathway by orthology. The organism may not use every step.

## Reactions
* Succinate + Quinone => Fumarate + Hydroquinone. Quinone + Succinate <=> Hydroquinone + Fumarate (R02164, EC 1.3.5.1). Catalysed by succinate dehydrogenase flavoprotein subunit: sdhA (Tel_07510); succinate dehydrogenase iron-sulfur subunit: sdhB (Tel_07515); succinate dehydrogenase cytochrome b subunit: Tel_07500; succinate dehydrogenase membrane anchor subunit: Tel_07505.
* Ubiquinone + NADH + H+ => Ubiquinol + NAD+. Ubiquinone + NADH + H+ + 4 H+ <=> Ubiquinol + NAD+ + 4 H+ (R11945, EC 7.1.1.2). Catalysed by NADH-quinone oxidoreductase subunit A: Tel_06270; NADH-quinone oxidoreductase subunit B: Tel_06275; NADH-quinone oxidoreductase subunit C: Tel_06280; NADH-quinone oxidoreductase subunit D: Tel_06285; NADH-quinone oxidoreductase subunit E: Tel_06290; NADH-quinone oxidoreductase subunit F: Tel_06295; NADH-quinone oxidoreductase subunit G: Tel_06300; NADH-quinone oxidoreductase subunit H: Tel_06305; NADH-quinone oxidoreductase subunit I: Tel_06310; NADH-quinone oxidoreductase subunit J: Tel_06315; NADH-quinone oxidoreductase subunit K: Tel_06320; NADH-quinone oxidoreductase subunit L: Tel_06325; NADH-quinone oxidoreductase subunit M: Tel_06330; NADH-quinone oxidoreductase subunit N: Tel_06335.

## Other genes on the map
* Tel_12450: hypothetical protein [K03885; EC 1.6.5.9]
* Tel_15060: ubiquinol-cytochrome c reductase iron-sulfur subunit [K00411; EC 7.1.1.8]
* Tel_15070: hypothetical protein [K00413]
* Tel_00440: cytochrome C oxidase [K00404; EC 7.1.1.9]
* Tel_07440: cytochrome oxidase [K00404; EC 7.1.1.9]
* Tel_00445: cytochrome oxidase [K00405]
* Tel_07435: cytochrome oxidase subunit II [K00405]
* Tel_08920: hypothetical protein [K15862; EC 7.1.1.9]
* Tel_07430: hypothetical protein [K00407]
* Tel_07425: cytochrome C oxidase subunit III [K00406]
* Tel_16680: cytochrome c class I [K00406]
* Tel_01550: cytochrome D ubiquinol oxidase subunit I [K00425; EC 7.1.1.7]
* Tel_01555: ubiquinol oxidase subunit II [K00426; EC 7.1.1.7]
* Tel_05190: hypothetical protein [K08738]
* Tel_12755: hypothetical protein [K08738]
* Tel_14260: hypothetical protein [K08738]
* Tel_12410: ATP synthase subunit alpha [K02111; EC 7.1.2.2, 7.2.2.1]
* Tel_14575: ATP synthase subunit alpha [K02111; EC 7.1.2.2, 7.2.2.1]
* Tel_12370: ATP synthase subunit beta [K02112; EC 7.1.2.2, 7.2.2.1]
* Tel_14585: ATP synthase subunit beta [K02112; EC 7.1.2.2, 7.2.2.1]
* Tel_12415: ATP synthase subunit gamma [K02115]
* Tel_14580: ATP F0F1 synthase subunit gamma [K02115]
* Tel_14570: ATP synthase F0F1 subunit delta [K02113]
* Tel_12375: ATP synthase F0F1 subunit epsilon [K02114]
* Tel_14590: ATP synthase F0F1 subunit epsilon [K02114]
* Tel_12395: ATP synthase F0F1 subunit A [K02108]
* Tel_14555: ATP synthase F0F1 subunit A [K02108]
* Tel_12405: hypothetical protein [K02109]
* Tel_14565: ATP synthase subunit B [K02109]
* Tel_12400: ATP synthase F0F1 subunit C [K02110]
* Tel_14560: ATP synthase subunit C [K02110]
* Tel_02220: inorganic pyrophosphatase [K01507; EC 3.6.1.1]
* Tel_02105: polyphosphate kinase [K00937; EC 2.7.4.1]

This pathway is Oxidative phosphorylation - Candidatus Tenderia electrophaga.
KEGG pathway tee00190
Class: Metabolism > Energy metabolism

## Modules complete in this genome
* Cytochrome c oxidase, cbb3-type (M00156)
* NADH:quinone oxidoreductase, prokaryotes (M00144)
* Succinate dehydrogenase, prokaryotes (M00149)
* F-type ATPase, prokaryotes and chloroplasts (M00157)
